Starch and sucrose metabolism in Eikenella longinqua
Subsystem of 1795827.3 (emmamglass/ProbioticsAndWomensHealth), a genome-scale metabolic model of Eikenella longinqua. It holds 4 reactions and 3 genes.
The model file names no subsystems; reactions are grouped by the subsystem or pathway that their identifiers have in BiGG, VMH, KEGG or MetaCyc, so a group may be only a fragment of its pathway.
Identifiers like lxy:O159_27230 are KEGG genes, often of other species, which seem to stand in for this genome's matching genes.

reaction | equation | compartment | EC | gene rule | PMID
rxn06403_c: D-Glucoside glucohydrolase | D-Glucoside + H2O ⇌ ROH + D-Glucose | cytosol | 3.2.1.21 | lxy:O159_27230 | -
rxn33580_c: Cellobiose Glucohydrolase | CELB + H2O ⇌ 2 beta-D-Glucose | cytosol | 3.2.1.21 | lxy:O159_27230 | -
rxn38344_c: Hexokinase | FRUCTOSE + ATP ⇌ ADP + H+ + 6-O-phosphonato-beta-D-fructofuranose | cytosol | 2.7.1.1, 2.7.1.4 | ecor:SAMEA4412678_0173 | -
rxn38824_c: UDP glucuronic epimerase | UDPglucuronate ⇌ UDPgalacturonate | cytosol | 5.1.3.6 | deo:CAY53_10930 | -